Vitamins and Cofactor Biosynthesis in Leptospira wolffii serovar Khorat str Khorat H2
Subsystem of EMBL GEMs Leptospira wolffii serovar Khorat str Khorat H2, a genome-scale metabolic model of Leptospira wolffii serovar Khorat str Khorat H2. It holds 11 reactions and 9 genes.
The model file names no subsystems; reactions are grouped by the subsystem or pathway that their identifiers have in BiGG, VMH, KEGG or MetaCyc, so a group may be only a fragment of its pathway.

reaction | equation | compartment | EC | gene rule | PMID
ACPS: Acyl Carrier Protein Synthase | CoA + H2O -> 2 H+ + Pantetheine 4'-phosphate + Adenosine 3',5'-bisphosphate | cytosol | 3.6.1.- | WP_016546739.1 | -
CPPPGOAN2: Oxygen Independent coproporphyrinogen-III oxidase | 2 S-Adenosyl-L-methionine + Coproporphyrinogen III + 2 NADPH + 2 Ferredoxin (oxidized form 4:2) -> 2 CO2 + 2 5'-Deoxyadenosine + 2 H+ + 2 L-Methionine + 2 NADP+ + Protoporphyrinogen IX + 2 Ferredoxin (reduced form 4:2) | cytosol | - | WP_016543862.1 | -
PPPGO4: Protoporphyrinogen oxidase (anaerobic, FAD) | 3 FAD + Protoporphyrinogen IX -> 3 FADH2 + Protoporphyrin | cytosol | - | WP_016545569.1 | -
FUTS: Futalosine synthase | Chorismate + H+ + IMP + Phosphoenolpyruvate -> CO2 + 2 Phosphate + Pyruvate + Futalosine | cytosol | - | WP_016547000.1 | -
FUTH: Futalosine hydrolase | H2O + Futalosine -> Hypoxanthine + De-hypoxanthine futalosine | cytosol | 3.2.2.26 | - | -
DHXFUTC: Dehypoxanthinylfutalosine cyclase | 2 S-Adenosyl-L-methionine + 2 Flavodoxin reduced + De-hypoxanthine futalosine -> 2 5'-Deoxyadenosine + 2 Flavodoxin semi oxidized + 2 L-Methionine + Cyclic de-hypoxanthine futalosine | cytosol | - | WP_016544626.1 | -
DHNAS: 1,4-dihydroxy-6-naphthoate synthase | Cyclic de-hypoxanthine futalosine -> 1,4-Dihydroxy-2-naphthoate + D-Glyceraldehyde | cytosol | - | WP_040508558.1 | -
HMPK2: Hydroxymethylpyrimidine kinase (CTP) | 4-Amino-5-hydroxymethyl-2-methylpyrimidine + CTP -> 4-Amino-2-methyl-5-phosphomethylpyrimidine + CDP + H+ | cytosol | - | WP_016546783.1 | -
HMPK3: Hydroxymethylpyrimidine kinase (UTP) | 4-Amino-5-hydroxymethyl-2-methylpyrimidine + UTP -> 4-Amino-2-methyl-5-phosphomethylpyrimidine + H+ + UDP | cytosol | - | WP_016546783.1 | -
HMPK4: Hydroxymethylpyrimidine kinase (GTP) | 4-Amino-5-hydroxymethyl-2-methylpyrimidine + GTP -> 4-Amino-2-methyl-5-phosphomethylpyrimidine + GDP + H+ | cytosol | - | WP_016546783.1 | -
PPNCL: Phosphopantothenate-cysteine ligase | D-4'-Phosphopantothenate + CTP + L-Cysteine -> N-((R)-4-Phosphopantothenoyl)-L-cysteine + CDP + H+ + Phosphate | cytosol | 6.3.2.5 | WP_016546409.1 or WP_016546526.1 | -